A KEGG organism pathway
Organism: Mesorhizobium amorphae (Prokaryotes > Bacteria > Alphaproteobacteria > Mesorhizobium)
Genes are placed on KEGG's reference pathway by orthology. The organism may not use every step.

[Reaction sequence 1]
Step 1: D-Glucose 1-phosphate => dTDP-glucose. dTTP + D-Glucose 1-phosphate <=> Diphosphate + dTDP-glucose (R02328, EC 2.7.7.24). Catalysed by glucose-1-phosphate thymidylyltransferase: A6B35_12050.
Step 2: dTDP-glucose => dTDP-4-oxo-6-deoxy-D-glucose. dTDP-glucose <=> dTDP-4-oxo-6-deoxy-D-glucose + H2O (R06513, EC 4.2.1.46). Catalysed by dTDP-glucose 4,6-dehydratase: A6B35_12060, A6B35_21890.
Step 3: dTDP-4-oxo-6-deoxy-D-glucose <=> dTDP-4-dehydro-beta-L-rhamnose (R06514, EC 5.1.3.13). Catalysed by dTDP-4-dehydrorhamnose 3,5-epimerase: A6B35_06785, A6B35_12055, A6B35_12115, A6B35_17525.
Step 4: dTDP-4-dehydro-beta-L-rhamnose => dTDP-L-rhamnose. dTDP-L-rhamnose + NADP+ <=> dTDP-4-dehydro-beta-L-rhamnose + NADPH + H+ (R02777, EC 1.1.1.133). Catalysed by dTDP-4-dehydrorhamnose reductase: A6B35_12065.

Name of this pathway: Polyketide sugar unit biosynthesis - Mesorhizobium amorphae
KEGG pathway mamo00523
Class: Metabolism > Metabolism of terpenoids and polyketides

[Modules complete in this genome]
- dTDP-L-Rha biosynthesis, Glc-1P => dTDP-L-Rha (M00793)
